Pyruvate fermentation to lactate in Streptococcus ictaluri 707-05

Class: Fermentation. Proteins placed by automatic annotation (unreviewed entries).

Sub-pathway: (S)-lactate from pyruvate
Step 1 of 1: L-lactate dehydrogenase (EC 1.1.1.27). Genes: ldh (STRIC_1293, G5K3C5)
  (S)-lactate + NAD(+) = pyruvate + NADH + H(+) [RHEA:23444]
